Organism: Manihot esculenta
Source: MapMan bin assignment (MapMan store resource 540)

Subunit alpha (1):
- LOC110629207 (probable glucan 1,3-alpha-glucosidase)

Subunit beta (2):
- LOC110603789 (glucosidase 2 subunit beta)
- LOC110605366 (glucosidase 2 subunit beta)

MapMan bin: Protein modification > glycosylation > N-linked glycosylation > complex N-glycan maturation > class-II glucosidase II heterodimer
Identifier: 18.1.1.6.2
Parent bin: Protein modification > glycosylation > N-linked glycosylation > complex N-glycan maturation
Child terms with annotated genes: Protein modification > glycosylation > N-linked glycosylation > complex N-glycan maturation > class-II glucosidase II heterodimer > subunit alpha (1); Protein modification > glycosylation > N-linked glycosylation > complex N-glycan maturation > class-II glucosidase II heterodimer > subunit beta (2)
